Organism: Aquicella siphonis. Proteins placed by automatic annotation (unreviewed entries).

Sub-pathway: 7,8-dihydrofolate from 2-amino-4-hydroxy-6-hydroxymethyl-7,8-dihydropteridine diphosphate and 4-aminobenzoate
Step 1 of 2: dihydropteroate synthase (EC 2.5.1.15). Genes: folP (AQUSIP_00040, A0A5E4PDS9)
  (7,8-dihydropterin-6-yl)methyl diphosphate + 4-aminobenzoate = 7,8-dihydropteroate + diphosphate [RHEA:19949]
Step 2 of 2: tetrahydrofolate synthase (EC 6.3.2.17); dihydrofolate synthase (EC 6.3.2.12). Genes: folC (AQUSIP_00030, A0A5E4PEE0)
  (6S)-5,6,7,8-tetrahydrofolyl-(gamma-L-Glu)(n) + L-glutamate + ATP = (6S)-5,6,7,8-tetrahydrofolyl-(gamma-L-Glu)(n+1) + ADP + phosphate + H(+) [RHEA:10580]
  7,8-dihydropteroate + L-glutamate + ATP = 7,8-dihydrofolate + ADP + phosphate + H(+) [RHEA:23584]
  (6R)-5,10-methylenetetrahydrofolyl-(gamma-L-Glu)(n) + L-glutamate + ATP = (6R)-5,10-methylenetetrahydrofolyl-(gamma-L-Glu)(n+1) + ADP + phosphate + H(+) [RHEA:51912]
  10-formyltetrahydrofolyl-(gamma-L-Glu)(n) + L-glutamate + ATP = 10-formyltetrahydrofolyl-(gamma-L-Glu)(n+1) + ADP + phosphate + H(+) [RHEA:51904]

Sub-pathway: 5,6,7,8-tetrahydrofolate from 7,8-dihydrofolate
Step 1 of 1: dihydrofolate reductase (EC 1.5.1.3). Genes: dfrA (AQUSIP_21770, A0A5E4PIG0)
  (6S)-5,6,7,8-tetrahydrofolate + NADP(+) = 7,8-dihydrofolate + NADPH + H(+) [RHEA:15009]

Pathway: tetrahydrofolate biosynthesis (cofactor biosynthesis) in Aquicella siphonis.
